One subsystem of AGORA2 Campylobacter jejuni NCTC11351, a genome-scale metabolic model of Campylobacter jejuni NCTC11351, version 2.01: 8 reactions and 7 genes.

1. Alanine Racemase, EC 5.1.1.1
   L-alanine ⇌ D-alanine  (cytosol)
   Genes: Campylobacter_jejuni_NCTC11351__.RAST.CDS.875

2. D-alanine--D-alanine ligase (EC 6.3.2.4)
   2 D-alanine + ATP → ADP + D-Alanyl-D-alanine + H+ + phosphate  (cytosol)

3. Argininosuccinate Lyase, EC 4.3.2.1
   N(omega)-(L-Arginino)succinate ⇌ L-arginine + Fumarate  (cytosol)
   Genes: Campylobacter_jejuni_NCTC11351__.RAST.CDS.900

4. Argininosuccinate Synthase, EC 6.3.4.5
   L-aspartate + ATP + L-citrulline → AMP + N(omega)-(L-Arginino)succinate + H+ + Diphosphate  (cytosol)
   Genes: Campylobacter_jejuni_NCTC11351__.RAST.CDS.646

5. Asparagine Synthase (Glutamine-Hydrolysing), EC 6.3.5.4
   L-aspartate + ATP + L-glutamine + H2O → AMP + L-asparagine + L-glutamate + H+ + Diphosphate  (cytosol)

6. L-Asparagine Amidohydrolase / Cyanoamino Acid Metabolism / Nitrogen Metabolism Ec:3.5.1.1 Ec:3.5.1.38
   L-asparagine + H2O → L-aspartate + Ammonium  (cytosol)
   Genes: Campylobacter_jejuni_NCTC11351__.RAST.CDS.32

7. L-aspartase, EC 4.3.1.1
   L-aspartate → Fumarate + Ammonium  (cytosol)
   Genes: Campylobacter_jejuni_NCTC11351__.RAST.CDS.87

8. Aspartate Transaminase, EC 2.6.1.1
   2-Oxoglutarate + L-aspartate ⇌ L-glutamate + Oxaloacetate  (cytosol)
   Genes: Campylobacter_jejuni_NCTC11351__.RAST.CDS.745 or Campylobacter_jejuni_NCTC11351__.RAST.CDS.157

Subsystem: Alanine and aspartate metabolism